DTTP biosynthesis in Thermohalobacter berrensis

Class: Pyrimidine metabolism. Proteins placed by automatic annotation (unreviewed entries).

Member: thymidylate synthase (FAD) (EC 2.1.1.148). Genes: thyX (BET03_08810, A0A419T8D8)
  dUMP + (6R)-5,10-methylene-5,6,7,8-tetrahydrofolate + NADPH + H(+) = dTMP + (6S)-5,6,7,8-tetrahydrofolate + NADP(+) [RHEA:29043]
